Organism: Brassica rapa FPsc
Source: Brapa_FPscCyc table of 20180702 (computationally predicted pathway/genome database)

Reaction steps:
1. L-serine + acetyl-CoA => O-acetyl-L-serine + coenzyme A (EC 2.3.1.30)
   enzyme: serine acetyltransferase, encoded by Brara.C01236, Brara.E01443, Brara.E02800, Brara.F00006, Brara.F02536, Brara.H00016, Brara.J01102
2. O-acetyl-L-serine + hydrogen sulfide => L-cysteine + acetate + H+ (EC 2.5.1.47)
   enzyme: O-acetylserine sulfhydrylase, encoded by Brara.A02029, Brara.A03819, Brara.B03526, Brara.C03082, Brara.D00097, Brara.D00104, Brara.D00201, Brara.D02664, Brara.E00377, Brara.E00484, Brara.E03411, Brara.F02889, Brara.H00784, Brara.I00442, Brara.I00443, Brara.I04234

Genes (23): Brara.C01236, Brara.E01443, Brara.E02800, Brara.F00006, Brara.F02536, Brara.H00016, Brara.J01102, Brara.A02029, Brara.A03819, Brara.B03526, Brara.C03082, Brara.D00097, Brara.D00104, Brara.D00201, Brara.D02664, Brara.E00377, Brara.E00484, Brara.E03411, Brara.F02889, Brara.H00784, Brara.I00442, Brara.I00443, Brara.I04234

Pathway name: L-cysteine biosynthesis I

Identifier: CYSTSYN-PWY
Pathway class: L-cysteine Biosynthesis
Linked pathways: L-cysteine -> L-methionine biosynthesis I; L-serine -> L-serine biosynthesis
Evidence in the reference record: experimental

Summary (from the reference record of this pathway):
Cysteine biosynthesis represents the final step of sulfate assimilatory reduction and the sole entry point of reduced sulfur into an organic form in plants. Serine provides the amino acid backbone for cysteine synthesis which proceeds via the acetyl-activated intermediate O-acetylserine. Cysteine is not only a protein constituent, but a substrate for methionine biosynthesis, and a precursor for the synthesis of essential molecules such as glutathione, thiamine, biotin and coenzyme A. Both enzymes and the whole pathway occur in plastids, cytosol, and mitochondria. There are possible cross-talk and compensation of cysteine biosynthesis among the three subcellular locations[PMID 17293560]. Regulation mechanisms (reviewed in[PMID 16386330]): SAT activity limits the rate of cysteine formation. The cytosolic SAT isoforms are feedback inhibited by cysteine. In addition, SAT activity is regulated via the cysteine synthase complex (CSC) which consists of a dimmer of homotrimer SAT and a homodimer OAS-TL. By forming the complex, SAT becomes active whereas OAS-TL becomes inactive. When sulfide is in limited supply and OAS accumulates, it triggers the dissociation of the CSC complex. Thus SAT becomes inactive and consequently the consumption of serine and acetyl-CoA stops. The Arabidopsis genome contains five SAT genes and nine OAS-TL genes. SAT1, 3 and 5 are the predominantly expressed isoforms. The high Km of SAT2 and 4 suggests these two isoforms not likely important for cysteine biosynthesis in vivo[PMID 15579666]. OAS-TL A1, B and C are the three most expressed OAS-TL genes and the activities of the three isoforms have been characterized[PMID 10940562].
